Cofactor and Prosthetic Group Biosynthesis in Rippkaea orientalis PCC 8801
Subsystem of KBase model GCF_000021805.1, a genome-scale metabolic model of Rippkaea orientalis PCC 8801. It holds 5 reactions and 10 genes.
The model file names no subsystems; reactions are grouped by the subsystem or pathway that their identifiers have in BiGG, VMH, KEGG or MetaCyc, so a group may be only a fragment of its pathway.

1. Biotin synthase (rxn08180_c0), EC 2.8.1.6
   S-Adenosyl-L-methionine + S + Dethiobiotin → L-Methionine + H+ + BIOT + 5'-Deoxyadenosine  (cytosol)
   Genes: PCC8801_RS00715

2. 2C-methyl-D-erythritol 2,4 cyclodiphosphate dehydratase (rxn05293_c0)
   NADH + H+ + 2-C-methyl-D-erythritol2-4-cyclodiphosphate → H2O + NAD + 1-Hydroxy-2-methyl-2-butenyl 4-diphosphate  (cytosol)
   Genes: PCC8801_RS13635

3. S-adenosylmethione:2-demethylmenaquinone methyltransferase (rxn10094_c0)
   S-Adenosyl-L-methionine + 2-Demethylmenaquinone 8 → S-Adenosyl-homocysteine + H+ + Menaquinone 8  (cytosol)
   Genes: PCC8801_RS03830

4. Cobalt-precorrin-2 C(20)-methyltransferase (rxn04046_c0), EC 2.1.1.151
   S-Adenosyl-L-methionine + 2 H+ + Cobalt-precorrin 2 ⇌ S-Adenosyl-homocysteine + Cobalt-precorrin 3  (cytosol)
   Genes: PCC8801_RS15150

5. thiazole phosphate synthesis (rxn09310_c0)
   ATP + L-Tyrosine + L-Cysteine + 1-deoxy-D-xylulose5-phosphate → H2O + CO2 + PPi + AMP + L-Alanine + 2 H+ + 4-Methyl-5--2-phosphoethyl-thiazole + 4-Hydroxy-benzylalcohol  (cytosol)
   Genes: PCC8801_RS16715 and PCC8801_RS05215 and PCC8801_RS20070 and PCC8801_RS19745 and PCC8801_RS03820 and PCC8801_RS14175